Phospholipid metabolism in Homoserinimonas hongtaonis

Class: Lipid metabolism. Proteins placed by automatic annotation (unreviewed entries).

Other members. Genes: pgsA (DF220_13225, A0A2U1SXE1)
